Organism: Acinetobacter rudis CIP 110305. Proteins placed by automatic annotation (unreviewed entries).

Sub-pathway: AMP from IMP
Step 1 of 2: adenylosuccinate synthase (EC 6.3.4.4). Genes: purA (F945_01198, S3PAV4)
  IMP + L-aspartate + GTP = N(6)-(1,2-dicarboxyethyl)-AMP + GDP + phosphate + 2 H(+) [RHEA:15753]
Step 2 of 2: adenylosuccinate lyase (EC 4.3.2.2). Genes: F945_01147 (S3N7T8)
  N(6)-(1,2-dicarboxyethyl)-AMP = fumarate + AMP [RHEA:16853]
  (2S)-2-[5-amino-1-(5-phospho-beta-D-ribosyl)imidazole-4-carboxamido]succinate = 5-amino-1-(5-phospho-beta-D-ribosyl)imidazole-4-carboxamide + fumarate [RHEA:23920]

Pathway: AMP biosynthesis via de novo pathway (purine metabolism) in Acinetobacter rudis CIP 110305.
